Target: Eif2a
Organism: Mus musculus (translated from human by orthology)
Evidence: text mining, prediction, high-throughput screens or automatic expansion of pathway diagrams; not curated as such by hand
Identifier: Q8BJW6
Protein name: Eukaryotic translation initiation factor 2A

Text-mined or predicted regulation:
1. Transcription factors without a cited paper, each regulates transcription of Eif2a: E2f1, Gata2, Gata3, Vdr [PAZAR, DoRothEA confidence D]; Gabpa, Myc [ENCODE-proximal]; Hoxb7 [ReMap, DoRothEA confidence D]